Glutathione metabolism in Saccharopolyspora erythraea NRRL 2338

Class: Sulfur metabolism. Proteins placed by automatic annotation (unreviewed entries).

Member: gamma-glutamyltransferase (EC 2.3.2.2); glutathione gamma-glutamate hydrolase (EC 3.4.19.13). Genes: ggt2 (SACE_2111, A4FBJ2)
  an N-terminal (5-L-glutamyl)-[peptide] + an alpha-amino acid = 5-L-glutamyl amino acid + an N-terminal L-alpha-aminoacyl-[peptide] [RHEA:23904]
  glutathione + H2O = L-cysteinylglycine + L-glutamate [RHEA:28807]
  an S-substituted glutathione + H2O = an S-substituted L-cysteinylglycine + L-glutamate [RHEA:59468]
